Organism: Allium sativum
Source: MapMan bin assignment (PLAZA 5.0)

Genes assigned to this bin (3):
- Asa4G05694
- Asa4G05695
- Asa4G05696

MapMan bin: Vesicle trafficking > post-Golgi trafficking > vesicle tethering > TRAPP-III-complex-specific components > component TRAPPC11
Identifier: 22.3.4.7.2
Parent bin: Vesicle trafficking > post-Golgi trafficking > vesicle tethering > TRAPP-III-complex-specific components
